Organism: Rhodonellum psychrophilum GCM71 = DSM 17998. Proteins placed by automatic annotation (unreviewed entries).

Other members. Genes: P872_13910 (U5BQV9)

Pathway: UDP-alpha-D-xylose biosynthesis (nucleotide-sugar biosynthesis) in Rhodonellum psychrophilum GCM71 = DSM 17998.
